S-adenosyl-L-methionine cycle II in Pleurocladia lacustris
Subsystem of phaeogem Pleurocladia lacustris, a genome-scale metabolic model of Pleurocladia lacustris. It holds 3 reactions and 7 genes.

reaction | equation | compartment | EC | gene rule | PMID
S-Adenosyl-L-homocysteine hydrolase | S-adenosyl-L-homocysteine + H2O => L-homocysteine + adenosine | cytosol | - | (P_lacustris_contig373_9620_1) or (P_lacustris_contig942_15828_1) | -
5-methyltetrahydropteroyltri-L-glutamate:L-homocysteine S-methyltransferase | 5-methyltetrahydropteroyl tri-L-glutamate + L-homocysteine => tetrahydropteroyl tri-L-glutamate + L-methionine | cytosol | - | (P_lacustris_contig246_7400_1) or (P_lacustris_contig246_7401_1) or (P_lacustris_contig246_7399_1) or (P_lacustris_contig246_7400_1 and P_lacustris_contig246_7401_1 and P_lacustris_contig246_7399_1) or (P_lacustris_contig911_15575_1) or (P_lacustris_contig246_7400_1 and P_lacustris_contig246_7399_1) | -
ATP:L-methione S-adenosyltransferase | ATP + L-methionine + H2O => S-adenosyl-L-methionine + phosphate + diphosphate | cytosol | - | P_lacustris_contig80_14597_1 | -